Redox homeostasis > thiol-based redox regulation > peroxiredoxin activities > atypical 2-Cys peroxiredoxin (PrxQ)
Sequoiadendron giganteum, MapMan bin assignment (PLAZA 5.0)

Identifier: 10.4.2.2
Parent bin: Redox homeostasis > thiol-based redox regulation > peroxiredoxin activities

Genes assigned to this bin (1):
- SEGI_12051
